# Chromatin organisation > nucleosome remodeling > INO80 chromatin remodeling complex > component IES6

Organism: Avicennia marina
Source: MapMan bin assignment (PLAZA 5.0)

Genes assigned to this bin (1):
- MSTRG.5438

Identifier: 12.4.3.4
Parent bin: Chromatin organisation > nucleosome remodeling > INO80 chromatin remodeling complex
